MapMan bin: Protein homeostasis > ubiquitin-proteasome system > ubiquitin-fold protein conjugation > Cullin-based ubiquitylation complexes > CUL4-DDB1 E3 ubiquitin ligase complexes > COP10-DET1 module
Species: Coffea canephora
Database: MapMan bin assignment (PLAZA 5.0)
Identifier: 19.2.2.8.3.3
Parent bin: Protein homeostasis > ubiquitin-proteasome system > ubiquitin-fold protein conjugation > Cullin-based ubiquitylation complexes > CUL4-DDB1 E3 ubiquitin ligase complexes
Child terms with annotated genes: Protein homeostasis > ubiquitin-proteasome system > ubiquitin-fold protein conjugation > Cullin-based ubiquitylation complexes > CUL4-DDB1 E3 ubiquitin ligase complexes > COP10-DET1 module > E2 conjugating enzyme variant component COP10 (1); Protein homeostasis > ubiquitin-proteasome system > ubiquitin-fold protein conjugation > Cullin-based ubiquitylation complexes > CUL4-DDB1 E3 ubiquitin ligase complexes > COP10-DET1 module > regulator component DET1 (1)

Protein homeostasis > ubiquitin-proteasome system > ubiquitin-fold protein conjugation > Cullin-based ubiquitylation complexes > CUL4-DDB1 E3 ubiquitin ligase complexes > COP10-DET1 module > E2 conjugating enzyme variant component COP10 (1):
- Cc05_g01450

Protein homeostasis > ubiquitin-proteasome system > ubiquitin-fold protein conjugation > Cullin-based ubiquitylation complexes > CUL4-DDB1 E3 ubiquitin ligase complexes > COP10-DET1 module > regulator component DET1 (1):
- Cc06_g23460
